Decr1
Organism: Mus musculus (translated from human by orthology)
Identifier: Q9CQ62
Protein name: 2,4-dienoyl-CoA reductase [(3E)-enoyl-CoA-producing], mitochondrial

Regulation collected from pathway and interaction resources:
Signalling regulators without a cited paper, each activates Decr1: Prkca, Prkcb [Wang]
Ar (Androgen receptor) regulates transcription of Decr1 [HTRIdb; PMID 20610535]
Foxp3 (Forkhead box protein P3) regulates transcription of Decr1 [HTRIdb; PMID 20554955]